Lipoprotein biosynthesis (N-acyl transfer) in Phycicoccus duodecadis

Class: Protein modification. Proteins placed by automatic annotation (unreviewed entries).

Member: apolipoprotein N-acyltransferase (EC 2.3.1.269). Genes: lnt (ATL31_0145, A0A2N3YET0)
  N-terminal S-1,2-diacyl-sn-glyceryl-L-cysteinyl-[lipoprotein] + a glycerophospholipid = N-acyl-S-1,2-diacyl-sn-glyceryl-L-cysteinyl-[lipoprotein] + a 2-acyl-sn-glycero-3-phospholipid + H(+) [RHEA:48228]
